ecModel_batch (Yeast-Species-GEMs, ec_Lachancea_thermotolerans_GEM): Arginine biosynthesis
Organism: Lachancea thermotolerans
36 reactions and 16 genes.

1. acetylglutamate kinase, EC 1.2.1.38, 2.7.2.8
   ATP + N-acetyl-L-glutamate -> ADP + N-acetyl-L-gamma-glutamyl phosphate  (mitochondrion)
   Genes: ARG5,6 [C5DBQ6_LACTC]

2. N-acetyl-g-glutamyl-phosphate reductase, EC 1.2.1.38, 2.7.2.8
   H+ + N-acetyl-L-gamma-glutamyl phosphate + NADPH -> 2-acetamido-5-oxopentanoate + NADP(+) + phosphate  (mitochondrion)
   Genes: ARG5,6 [C5DBQ6_LACTC]

3. acteylornithine transaminase, EC 2.6.1.11
   2-acetamido-5-oxopentanoate + L-glutamate -> 2-oxoglutarate + N(2)-acetyl-L-ornithine  (mitochondrion)
   Genes: ARG8 [C5DJV6_LACTC]

4. L-alanine transaminase, EC 2.6.1.2
   2-oxoglutarate + L-alanine -> L-glutamate + pyruvate  (mitochondrion)
   Genes: ALT1 [C5DN28_LACTC]

5. L-alanine transaminase (reversible), EC 2.6.1.2
   L-glutamate + pyruvate -> 2-oxoglutarate + L-alanine  (mitochondrion)
   Genes: ALT1 [C5DN28_LACTC]

6. L-erythro-4-hydroxyglutamate:2-oxoglutarate aminotransferase (No1)
   2-oxoglutarate [mitochondrion] + erythro-4-hydroxy-L-glutamic acid [mitochondrion] + 8.6266e-07 prot_C5DGI0 [cytoplasm] -> 4-hydroxy-2-oxoglutarate [mitochondrion] + L-glutamate [mitochondrion]
   Genes: AAT1 [C5DGI0_LACTC]

7. aspartate transaminase (No1)
   L-glutamate [mitochondrion] + oxaloacetate [mitochondrion] + 4.8393e-07 prot_C5DGI0 [cytoplasm] -> 2-oxoglutarate [mitochondrion] + L-aspartate [mitochondrion]
   Genes: AAT1 [C5DGI0_LACTC]

8. N-acteylglutamate synthase (arm)
   acetyl-CoA + L-glutamate -> pmet_r_0761  (mitochondrion)
   Genes: ARG2 [C5E341_LACTC] or ARG7 [ARGJ_LACTC]

9. N-acteylglutamate synthase (No1)
   pmet_r_0761 [mitochondrion] + 0.0012626 prot_C5E341 [cytoplasm] -> CoA [mitochondrion] + H+ [mitochondrion] + N-acetyl-L-glutamate [mitochondrion]
   Genes: ARG2 [C5E341_LACTC]

10. N-acteylglutamate synthase (reversible) (arm)
   CoA + H+ + N-acetyl-L-glutamate -> pmet_r_0761_REV  (mitochondrion)
   Genes: ARG2 [C5E341_LACTC] or ARG7 [ARGJ_LACTC]

11. N-acteylglutamate synthase (reversible) (No1)
   0.00035613 prot_C5E341 [cytoplasm] + pmet_r_0761_REV [mitochondrion] -> acetyl-CoA [mitochondrion] + L-glutamate [mitochondrion]
   Genes: ARG2 [C5E341_LACTC]

12. ornithine transacetylase (No1)
   L-glutamate [mitochondrion] + N(2)-acetyl-L-ornithine [mitochondrion] + 0.0012626 prot_C5DCN3 [cytoplasm] -> N-acetyl-L-glutamate [mitochondrion] + ornithine [mitochondrion]
   Genes: ARG7 [ARGJ_LACTC]

13. N-acteylglutamate synthase (reversible) (No2)
   0.00035613 prot_C5DCN3 [cytoplasm] + pmet_r_0761_REV [mitochondrion] -> acetyl-CoA [mitochondrion] + L-glutamate [mitochondrion]
   Genes: ARG7 [ARGJ_LACTC]

14. N-acteylglutamate synthase (No2)
   pmet_r_0761 [mitochondrion] + 0.0012626 prot_C5DCN3 [cytoplasm] -> CoA [mitochondrion] + H+ [mitochondrion] + N-acetyl-L-glutamate [mitochondrion]
   Genes: ARG7 [ARGJ_LACTC]

15. allophanate hydrolase, EC 3.5.1.54, 6.3.4.6
   3 H+ + H2O + urea-1-carboxylic acid -> 2 ammonium + 2 CO2  (cytoplasm)
   Genes: DUR1,2 [C5DIF3_LACTC]

16. argininosuccinate lyase, EC 4.3.2.1
   (N(omega)-L-arginino)succinic acid -> fumarate + L-arginine  (cytoplasm)
   Genes: ARG4 [YHR018C]

17. argininosuccinate lyase (reversible), EC 4.3.2.1
   fumarate + L-arginine -> (N(omega)-L-arginino)succinic acid  (cytoplasm)
   Genes: ARG4 [YHR018C]

18. argininosuccinate synthase (reversible), EC 6.3.4.5
   (N(omega)-L-arginino)succinic acid + AMP + diphosphate + H+ -> ATP + L-aspartate + L-citrulline  (cytoplasm)
   Genes: ARG1 [C5DKQ5_LACTC]

19. argininosuccinate synthase, EC 6.3.4.5
   ATP + L-aspartate + L-citrulline -> (N(omega)-L-arginino)succinic acid + AMP + diphosphate + H+  (cytoplasm)
   Genes: ARG1 [C5DKQ5_LACTC]

20. aspartate transaminase (arm)
   2-oxoglutarate + L-aspartate -> pmet_r_0216  (cytoplasm)
   Genes: AAT2 [C5DGC6_LACTC] or AAT1 [C5DGI0_LACTC]

21. aspartate transaminase (No1)
   pmet_r_0216 + 8.6266e-07 prot_C5DGC6 -> L-glutamate + oxaloacetate  (cytoplasm)
   Genes: AAT2 [C5DGC6_LACTC]

22. glutamate dehydrogenase (NAD) (No1)
   H2O + L-glutamate + NAD + 1.1574e-05 prot_C5DD00 -> 2-oxoglutarate + ammonium + H+ + NADH  (cytoplasm)
   Genes: GDH2 [C5DD00_LACTC]

23. glutamate dehydrogenase (NADP), EC 1.4.1.4
   2-oxoglutarate + ammonium + H+ + NADPH -> H2O + L-glutamate + NADP(+)  (cytoplasm)
   Genes: GDH3 [C5DFW7_LACTC] or GDH1 [YOR375C]

24. glutamine synthetase (No1)
   ammonium + ATP + L-glutamate + 5.2709e-06 prot_C5DKV3 -> ADP + H+ + L-glutamine + phosphate  (cytoplasm)
   Genes: GLN1 [C5DKV3_LACTC]

25. aspartate transaminase (reversible) (arm)
   L-glutamate + oxaloacetate -> pmet_r_0216_REV  (cytoplasm)
   Genes: AAT2 [C5DGC6_LACTC] or AAT1 [C5DGI0_LACTC]

26. aspartate transaminase (reversible) (No1)
   4.8393e-07 prot_C5DGC6 + pmet_r_0216_REV -> 2-oxoglutarate + L-aspartate  (cytoplasm)
   Genes: AAT2 [C5DGC6_LACTC]

27. L-erythro-4-hydroxyglutamate:2-oxoglutarate aminotransferase (No1)
   2-oxoglutarate + erythro-4-hydroxy-L-glutamic acid + 8.6266e-07 prot_C5DGC6 -> 4-hydroxy-2-oxoglutarate + L-glutamate  (cytoplasm)
   Genes: AAT2 [C5DGC6_LACTC]

28. aspartate transaminase (reversible) (No2)
   4.8393e-07 prot_C5DGI0 + pmet_r_0216_REV -> 2-oxoglutarate + L-aspartate  (cytoplasm)
   Genes: AAT1 [C5DGI0_LACTC]

29. aspartate transaminase (No2)
   pmet_r_0216 + 8.6266e-07 prot_C5DGI0 -> L-glutamate + oxaloacetate  (cytoplasm)
   Genes: AAT1 [C5DGI0_LACTC]

30. arginase (No1)
   H2O + L-arginine + 0.0010288 prot_C5DGY9 -> ornithine + urea  (cytoplasm)
   Genes: CAR1 [C5DGY9_LACTC]

31. ornithine carbamoyltransferase, EC 2.1.3.3
   carbamoyl phosphate + ornithine -> H+ + L-citrulline + phosphate  (cytoplasm)
   Genes: ARG3 [C5E316_LACTC]

32. urea carboxylase, EC 3.5.1.54, 6.3.4.6
   ATP + bicarbonate + urea -> ADP + H+ + phosphate + urea-1-carboxylic acid  (cytoplasm)
   Genes: DUR1,2 [C5DIF3_LACTC]

33. aspartate transaminase (No1)
   2-oxoglutarate [peroxisome] + L-aspartate [peroxisome] + 8.6266e-07 prot_C5DGC6 [cytoplasm] -> L-glutamate [peroxisome] + oxaloacetate [peroxisome]
   Genes: AAT2 [C5DGC6_LACTC]

34. tyrosine transaminase (No1)
   3-(4-hydroxyphenyl)pyruvate [peroxisome] + L-glutamate [peroxisome] + 4.1459e-07 prot_C5DGC6 [cytoplasm] -> 2-oxoglutarate [peroxisome] + L-tyrosine [peroxisome]
   Genes: AAT2 [C5DGC6_LACTC]

35. L-erythro-4-hydroxyglutamate:2-oxoglutarate aminotransferase (No1)
   2-oxoglutarate [peroxisome] + erythro-4-hydroxy-L-glutamic acid [peroxisome] + 8.6266e-07 prot_C5DGC6 [cytoplasm] -> 4-hydroxy-2-oxoglutarate [peroxisome] + L-glutamate [peroxisome]
   Genes: AAT2 [C5DGC6_LACTC]

36. aspartate transaminase (reversible) (No1)
   L-glutamate [peroxisome] + oxaloacetate [peroxisome] + 4.8393e-07 prot_C5DGC6 [cytoplasm] -> 2-oxoglutarate [peroxisome] + L-aspartate [peroxisome]
   Genes: AAT2 [C5DGC6_LACTC]